pentose phosphate pathway (oxidative branch) I

Organism: Nelumbo nucifera
Source: SacredlotusCyc enzyme list, placed on PMN pathways by enzyme name (computationally predicted pathway/genome database)

Identifier: OXIDATIVEPENT-PWY
Pathway class: Pentose Phosphate Pathways
Part of: pentose phosphate pathway
Linked pathways: D-ribulose 5-phosphate -> pentose phosphate pathway (non-oxidative branch); D-gluconate 6-phosphate -> Entner-Doudoroff shunt
Evidence in the reference record: experimental

Summary (from the reference record of this pathway):
General Information: The pentose phosphate pathway is an alternative way of oxidizing glucose. This oxidation is coupled with NADPH synthesis. The pathway has two primary reaction sequences: the pentose phosphate pathway (oxidative branch) I and the pentose phosphate pathway (non-oxidative branch). In the former (the branch represented here), β-D-glucose 6-phosphate is oxidized to D-ribulose 5-phosphate; this step is the source of reducing equivalents for biosynthesis reactions in the shape of NADPH. The subsequent non-oxidative portion represents a series of transaldolase and transketolase reactions, in which D-ribulose 5-phosphate is converted into β-D-fructofuranose 6-phosphate and D-glyceraldehyde 3-phosphate. As a result this pathway is a source of reducing power and is also important for the conversion of hexoses to pentoses. This pathway is usually understood to be cytosolic. However, it was shown in spinach that the complete set of pentose phosphate pathway enzymes could be found in the chloroplasts of leaf cells, whereas only enzymes covering the first two steps of the pathway could be found in the cytosol [PMID 12228497].

Reaction steps:
1. D-glucopyranose 6-phosphate + NADP+ => 6-phospho D-glucono-1,5-lactone + NADPH + H+ (EC 1.1.1.49; GLU6PDEHYDROG-RXN)
   enzyme: NADP+-dependent glucose-6-phosphate dehydrogenase, encoded by LOC104592835, LOC104592969, LOC104611234, LOC104606613, LOC104591632
2. 6-phospho D-glucono-1,5-lactone + H2O => H+ + D-gluconate 6-phosphate (EC 3.1.1.31; 6PGLUCONOLACT-RXN)
   enzyme: 6-phosphogluconolactonase, encoded by LOC104609858, LOC104599589, LOC104593440, LOC104604686, LOC104605808, LOC104597905
3. D-gluconate 6-phosphate + NADP+ => D-ribulose 5-phosphate + CO2 + NADPH (EC 1.1.1.44; RXN-9952)
   enzyme: 6-phosphogluconate dehydrogenase, decarboxylating, encoded by LOC104609360, LOC104600406, LOC104600620, LOC104597825

Genes (15): LOC104592835, LOC104592969, LOC104611234, LOC104606613, LOC104591632, LOC104609858, LOC104599589, LOC104593440, LOC104604686, LOC104605808, LOC104597905, LOC104609360, LOC104600406, LOC104600620, LOC104597825
